Organism: Triticum dicoccoides
Source: MapMan bin assignment (PLAZA 5.0)

Actin filament protein (14):
LOC119294846 LOC119308205 LOC119312697 LOC119287543 LOC119358693 TRIDC1AG040780 LOC119271607 LOC119277708 LOC119298695 LOC119286869 LOC119336686 LOC119302372 LOC119269698 TRIDC1BG046410

Actin polymerisation (119):
- CPA (Subunits of heterodimeric actin filament capping protein Capz superfamily)
- LOC119267218 (profilin)
- LOC119267515 (SCAR-like protein 2)
- LOC119268528 (actin-related protein 2/3 complex subunit 2A-like)
- LOC119270697 (villin-3)
- LOC119271905 (profilin-2-like)
- LOC119275083 (profilin-like)
- LOC119275449 (SCAR-like protein 2)
- LOC119275937 (fimbrin-2-like)
- LOC119276313 (probable protein ABIL1)
- LOC119276425 (actin-related protein 2/3 complex subunit 2A-like)
- LOC119277059 (probable protein ABIL5)
- LOC119277650 (actin-related protein 2)
- LOC119281478 (profilin-2-like)
- LOC119285773 (probable F-actin-capping protein subunit beta)
- LOC119287397 (actin-related protein 2/3 complex subunit 4)
- LOC119291026 (actin-depolymerizing factor 5)
- LOC119291742 (protein PIR-like)
- LOC119296375 (SCAR-like protein 1)
- LOC119299671 (formin-like protein 12)
- LOC119302488 (formin-like protein 15)
- LOC119303775 (SCAR-like protein 1)
- LOC119303810 (actin-depolymerizing factor 3-like)
- LOC119303812 (actin-depolymerizing factor 3-like)
- LOC119312033 (actin-depolymerizing factor 2-like)
- LOC119312474 (SCAR-like protein 1)
- LOC119312514 (actin-depolymerizing factor 3-like)
- LOC119312517 (actin-depolymerizing factor 3-like)
- LOC119315391 (formin-like protein 10)
- LOC119316868 (fimbrin-5-like)
- LOC119316996 (actin-related protein 3)
- LOC119317674 (fimbrin-4-like)
- LOC119318534 (actin-related protein 2/3 complex subunit 1B-like)
- LOC119319369 (actin-depolymerizing factor 1)
- LOC119322482 (fimbrin-4-like)
- LOC119323365 (Actin-binding FH2/DRF autoregulatory protein)
- LOC119323384 (formin-like protein 6)
- LOC119323533 (actin-related protein 3-like)
- LOC119326072 (actin-depolymerizing factor 1-like)
- LOC119326344 (fimbrin-5-like)
- LOC119329104 (probable protein NAP1)
- LOC119330367 (actin-related protein 3-like)
- LOC119331718 (fimbrin-4-like)
- LOC119332117 (profilin-1)
- LOC119336144 (actin-related protein 3-like)
- LOC119341151 (profilin-1)
- LOC119341941 (putative protein ABIL2)
- LOC119350113 (formin-like protein 14)
- LOC119353283 (actin-related protein 2/3 complex subunit 5A-like)
- LOC119354055 (protein BRICK1)
- LOC119354245 (formin-like protein 11)
- LOC119355883 (actin-related protein 2/3 complex subunit 2B-like)
- LOC119356290 (villin-4-like)
- LOC119362406 (actin-related protein 2/3 complex subunit 5A-like)
- LOC119363756 (formin-like protein 6)
- LOC119365269 (actin-depolymerizing factor 6-like)
- LOC119365472 (villin-4-like)
- TRIDC1AG001200
- TRIDC1AG004410
- TRIDC1AG007630
- TRIDC1AG017100
- TRIDC1AG027770
- TRIDC1AG050700
- TRIDC1BG005670
- TRIDC1BG017800
- TRIDC1BG033110
- TRIDC1BG057520
- TRIDC1BG065420
- TRIDC1BG073500
- TRIDC2AG004740
- TRIDC2AG024850
- TRIDC2AG031240
- TRIDC2AG047670
- TRIDC2AG056000
- TRIDC2AG059300
- TRIDC2BG005240
- TRIDC2BG016490
- TRIDC2BG028180
- TRIDC2BG029740
- TRIDC2BG035660
- TRIDC2BG036790
- TRIDC2BG050150
- TRIDC2BG058240
- TRIDC2BG058880
- TRIDC3AG028650
- TRIDC3AG033680
- TRIDC3AG043970
- TRIDC3AG052280
- TRIDC3AG053130
- TRIDC3AG056610
- TRIDC3AG069690
- TRIDC3BG063460
- TRIDC3BG078970
- TRIDC3BG085240
- TRIDC4AG006530
- TRIDC4AG010400
- TRIDC4AG015870
- TRIDC4AG023750
- TRIDC4BG027600
- TRIDC4BG030140
- TRIDC4BG034540
- TRIDC5AG060280
- TRIDC5AG068340
- TRIDC5BG013580
- TRIDC5BG049390
- TRIDC5BG073590
- TRIDC5BG080260
- TRIDC6AG030670
- TRIDC6AG046940
- TRIDC6BG024060
- TRIDC6BG037930
- TRIDC6BG054740
- TRIDC7AG067550
- TRIDC7AG068990
- TRIDC7AG072910
- TRIDC7BG019840
- TRIDC7BG061510
- TRIDC7BG063390
- TRIDC7BG069000

Actin (10):
- LOC119362761 (stomatal closure-related actin-binding protein 1-like)
- TRIDC4AG040750
- TRIDC3AG047900
- LOC119286467 (uncharacterized LOC119286467)
- TRIDC5BG008970
- LOC119353596 (stomatal closure-related actin-binding protein 1-like)
- TRIDC5BG020290
- TRIDC4BG008420
- LOC119299131 (stomatal closure-related actin-binding protein 1-like)
- LOC119277320 (stomatal closure-related actin-binding protein 1-like)

Myosin motor protein activities (45):
- TRIDC1AG025490-30731
- TRIDC4BG038640
- TRIDC7BG013960
- TRIDC7AG023560
- TRIDC1BG023390
- LOC119284658 (myosin-binding protein 3-like)
- LOC119324577 (myosin-6-like)
- TRIDC5BG068290
- TRIDC5BG083600
- LOC119318116 (protein OPAQUE1-like)
- LOC119301118 (protein CLMP1-like)
- TRIDC5BG056490
- LOC119311804 (myosin-12-like)
- TRIDC1AG044970
- TRIDC4BG006900
- TRIDC3BG035770
- TRIDC2AG007450
- TRIDC3AG031220
- LOC119354142 (myosin-3-like)
- LOC119291504 (myosin-binding protein 1-like)
- TRIDC1AG025490-700
- LOC119333873 (myosin-1-like)
- LOC119295514 (uncharacterized LOC119295514)
- TRIDC1AG024860
- TRIDC5BG056500
- LOC119331293 (myosin-binding protein 1-like)
- TRIDC6AG057880
- TRIDC2BG008610
- TRIDC5AG063690
- LOC119301101 (HSP-interacting protein-like)
- LOC119308656 (protein CLMP1-like)
- TRIDC3BG041640
- LOC119297223 (HSP-interacting protein-like)
- TRIDC1AG018500
- LOC119269177 (probable myosin-binding protein 4)
- LOC119322795 (protein OPAQUE1-like)
- TRIDC4AG042080
- LOC119302867 (protein PHOX1-like)
- TRIDC1AG052750
- LOC119334399 (myosin-8-like)
- TRIDC1BG050980
- LOC119305432 (HSP-interacting protein-like)
- LOC119277162 (myosin-binding protein 1-like)
- TRIDC4AG011800
- LOC119363326 (myosin-3-like)

Actin-membrane compartment interaction (24):
LOC119267112, LOC119267113, LOC119267470, LOC119274952, LOC119274953, LOC119283019, LOC119284691, LOC119291485, LOC119299247, LOC119303048, LOC119307474, LOC119311728, LOC119331160, LOC119348155, LOC119353094, LOC119353409, LOC119362177, LOC119362547, LOC119365915, TRIDC1AG006900, TRIDC1BG008930, TRIDC1BG019560, TRIDC3AG076140, TRIDC3BG087680

MapMan bin: Cytoskeleton organisation > microfilament network
Identifier: 20.2
Parent bin: Cytoskeleton organisation
Child terms with annotated genes: Cytoskeleton organisation > microfilament network > actin filament protein (14); Cytoskeleton organisation > microfilament network > actin polymerisation (119); Cytoskeleton organisation > microfilament network > actin organisation (10); Cytoskeleton organisation > microfilament network > myosin microfilament-based motor protein activities (45); Cytoskeleton organisation > microfilament network > actin-membrane compartment interaction (24)
